Lactiplantibacillus plantarum ATCC 8014
=======================================

Carbohydrate-active enzymes of this genome, by CAZy family (locus or protein name [GenBank protein]).
Taxonomy ID: 1590
Lineage: cellular organisms; Bacteria; Bacillati; Bacillota; Bacilli; Lactobacillales; Lactobacillaceae; Lactiplantibacillus
Glycoside Hydrolases (GH) in 57 proteins; GlycosylTransferases (GT) in 32 proteins; Carbohydrate Esterases (CE) in 1 proteins; Auxiliary Activitys (AA) in 1 proteins; Carbohydrate-Binding Modules (CBM) in 14 proteins

GH1 (11): CS400_14770 [ATQ34853.1]; CS400_15205 [ATQ34939.1]; CS400_01860 [ATQ32485.1]; CS400_14705 [ATQ34841.1]; CS400_12630 [ATQ34458.1]; CS400_11660 [ATQ34278.1]; CS400_13105 [ATQ34545.1]; CS400_14765 [ATQ34852.1]; CS400_11665 [ATQ34279.1]; CS400_03890 [ATQ32857.1]; CS400_06130 [ATQ33251.1]
GH2 (2): β-galactosidase (LacL+LacM) [AAL09167.1]; CS400_14570 [ATQ34816.1]
GH4 (2): CS400_15180 [ATQ34934.1]; CS400_15160 [ATQ34930.1]
GH13 (9): CS400_00825 [ATQ32286.1]; CS400_00915 [ATQ32303.1]; CS400_15195 [ATQ34937.1]; CS400_00900 [ATQ32301.1]; CS400_15260 [ATQ34950.1]; CS400_00115 [ATQ32159.1]; CS400_13495 [ATQ34612.1]; CS400_01180 (TreC) [ATQ32353.1]; CS400_00850 [ATQ32291.1]
GH20 (1): CS400_15280 [ATQ34954.1]
GH25 (3): CS400_07705 [ATQ33554.1]; CS400_04910 [ATQ33044.1]; CS400_11815 [ATQ34304.1]
GH25+CBM50 (1): CS400_05175 [ATQ33094.1]
GH31 (1): CS400_14800 [ATQ34859.1]
GH32 (1): CS400_00890 [ATQ32299.1]
GH36 (3): α-galactosidase (MelA) [AAF02774.3]; CS400_00880 [ATQ32297.1]; CS400_14580 [ATQ34818.1]
GH38 (2): CS400_13570 [ATQ34627.1]; CS400_15215 [ATQ34941.1]
GH42 (1): CS400_14505 [ATQ34804.1]
GH65 (4): CS400_00130 [ATQ32162.1]; CS400_14785 [ATQ34856.1]; CS400_00860 [ATQ32293.1]; CS400_07540 [ATQ33526.1]
GH73 (2): CS400_11110 [ATQ34169.1]; CS400_04825 [ATQ33027.1]
GH78 (2): CS400_14525 [ATQ34808.1]; CS400_14515 [ATQ34806.1]
GH85+CBM32 (1): CS400_00865 [ATQ32294.1]
GH92 (1): CS400_15230 [ATQ34944.1]
GH125 (1): CS400_15220 [ATQ34942.1]
GH170 (3): CS400_14760 [ATQ34851.1]; CS400_11615 [ATQ34269.1]; CS400_14700 [ATQ34840.1]
GHnc (1): CS400_05140 [ATQ33087.1]
GT2 (11): CS400_06240 [ATQ33273.1]; CS400_11390 [ATQ34224.1]; CS400_07690 [ATQ33552.1]; CS400_11685 [ATQ34283.1]; CS400_06660 [ATQ33356.1]; CS400_07960 [ATQ33601.1]; CS400_09245 [ATQ33845.1]; CS400_08920 [ATQ33784.1]; CS400_09065 [ATQ33811.1]; CS400_05295 [ATQ33115.1]; CS400_05280 [ATQ33113.1]
GT4 (12): CS400_10545 [ATQ34067.1]; CS400_05300 [ATQ33116.1]; CS400_11160 [ATQ34178.1]; CS400_05780 [ATQ33192.1]; CS400_11950 [ATQ34328.1]; CS400_09080 [ATQ33814.1]; CS400_05570 [ATQ33167.1]; CS400_05255 [ATQ33109.1]; CS400_05750 [ATQ33187.1]; CS400_05565 [ATQ33166.1]; CS400_09075 [ATQ33813.1]; CS400_11955 [ATQ34329.1]
GT5 (1): CS400_00105 [ATQ32157.1]
GT26 (1): CS400_02355 [ATQ32574.1]
GT28 (1): CS400_09470 (MurG) [ATQ33886.1]
GT35 (1): CS400_00110 [ATQ32158.1]
GT51 (2): CS400_07640 [ATQ33543.1]; CS400_06175 [ATQ33260.1]
GT119 (2): CS400_09235 [ATQ33843.1]; CS400_10285 [ATQ34018.1]
GT125 (1): CS400_05305 [ATQ33117.1]
CE9 (1): CS400_02345 (NagA) [ATQ32572.1]
AA10 (1): CS400_07410 [ATQ33500.1]
CBM34+GH13 (1): CS400_11570 [ATQ34260.1]
CBM48+GH13 (1): CS400_00090 [ATQ32154.1]
CBM50 (6): CS400_15635 [ATQ35080.1]; CS400_08190 [ATQ33646.1]; CS400_01350 [ATQ32386.1]; CS400_11960 [ATQ34330.1]; CS400_11965 [ATQ34331.1]; CS400_14295 [ATQ34765.1]
CBM50+CBM50 (1): CS400_09340 [ATQ33861.1]
CBM50+GHnc (3): CS400_12650 [ATQ34462.1]; CS400_12645 [ATQ34461.1]; CS400_01345 [ATQ32385.1]